Organism: Marchantia polymorpha
Source: MapMan bin assignment (MapMan store resource 538)

Genes assigned to this bin (1):
- mapoly0063s0091

MapMan bin: Cell wall organisation > hemicellulose > heteromannan > modification and degradation > mannan O-acetyltransferase (MOAT)
Identifier: 21.2.3.2.1
Parent bin: Cell wall organisation > hemicellulose > heteromannan > modification and degradation
